Organism: Pseudidiomarina homiensis. Proteins placed by automatic annotation (unreviewed entries).

Sub-pathway: L-homocysteine from S-adenosyl-L-homocysteine
Step 1 of 1: adenosylhomocysteinase (EC 3.13.2.1). Genes: ahcY (CWI70_06225, A0A432Y5Y3)
  S-adenosyl-L-homocysteine + H2O = L-homocysteine + adenosine [RHEA:21708]

Pathway: L-homocysteine biosynthesis (amino-acid biosynthesis) in Pseudidiomarina homiensis.
